Bacterial chemotaxis - Thermococcus chitonophagus
KEGG pathway tch02030
Organism: Thermococcus chitonophagus (Prokaryotes > Archaea > Methanobacteriota > Thermococcus)
The steps and any description are KEGG's general ones. This genome's genes are matched to them by orthology.
Class: Cellular Processes > Cell motility

Chemotaxis is the process by which cells sense chemical gradients in their environment and then move towards more favorable conditions. In chemotaxis, events at the receptors control autophosphorylation of the CheA histidine kinase, and the phosphohistidine is the substrate for the response regulator CheY, which catalyzes the transfer of the phosphoryl group to a conserved aspartate. The resulting CheY-P can interact with the switch mechanism in the motor. This interaction causes a change in behavior, such as in direction or speed of rotation of flagella.

Interactions and regulation (reference wiring, genes placed by orthology):
* Key: -> activation, -| inhibition, => induced expression, =| repressed expression, --- binding, -+- dissociation, ..> indirect effect, -/- lost interaction, ... state change.
* CHITON_0564 [cheA] -> CHITON_0562 [cheY]; CHITON_0563 [cheB] (phosphorylation)
* CHITON_0563 [cheB] -> CHITON_0090 [mcp] group (CHITON_0090 [mcp], CHITON_1303 [mcp], CHITON_2132 [mcp], CHITON_0560 [mcp], CHITON_0568 [mcp]) (demethylation, inhibition)
* CHITON_0090 [mcp] group -> the complex of CHITON_0559 [cheW] + CHITON_0564 [cheA]
* CHITON_0562 [cheY] -+- CHITON_0565 [cheC]/CHITON_0566 [cheC]
* CHITON_0565 [cheC]/CHITON_0566 [cheC] --- CHITON_0567 [cheD]
* CHITON_0567 [cheD] -> CHITON_0090 [mcp] group
* CHITON_0561 [cheR] -> CHITON_0090 [mcp] group (methylation, inhibition)

Genes:
* CHITON_0090: Methyl-accepting chemotaxis protein [K03406]
* CHITON_1303: methyl-accepting chemotaxis protein [K03406]
* CHITON_2132: methyl-accepting chemotaxis protein [K03406]
* CHITON_0560: Methyl-accepting chemotaxis protein [K03406]
* CHITON_0568: Methyl-accepting chemotaxis protein [K03406]
* CHITON_0564: Signal transduction histidine kinase CheA [K03407; EC 2.7.13.3]
* CHITON_0559: Positive regulator of CheA protein activity (CheW) [K03408]
* CHITON_0562: Chemotaxis regulator-transmits chemoreceptor signals to flagelllar motor components CheY [K03413]
* CHITON_0565: Chemotaxis protein CheC--inhibitor of MCP methylation [K03410]
* CHITON_0566: Chemotaxis protein CheC--inhibitor of MCP methylation [K03410]
* CHITON_0563: Chemotaxis response regulator protein-glutamate methylesterase CheB [K03412; EC 3.1.1.61, 3.5.1.44]
* CHITON_0567: Chemotaxis protein CheD [K03411; EC 3.5.1.44]
* CHITON_0561: Chemotaxis protein methyltransferase CheR [K00575; EC 2.1.1.80]
